A KEGG organism pathway
Organism: Metarhizium robertsii (Eukaryotes > Fungi > Ascomycetes > Sordariomycetes)
Genes are placed on KEGG's reference pathway by orthology. The organism may not use every step.

Genes
- MAA_08208: glycoside hydrolase family 33 protein [K01186; EC 3.2.1.18]
- MAA_01940: beta-galactosidase [K01190; EC 3.2.1.23]
- MAA_09550: N-acetylglucosaminidase [K12373; EC 3.2.1.52]
- MAA_10080: beta-hexosaminidase beta chain [K12373; EC 3.2.1.52]
- MAA_05698: glycoside hydrolase family 38 protein [K01191; EC 3.2.1.24]
- MAA_05206: glycosyl hydrolase family 2 [K01192; EC 3.2.1.25]
- MAA_06013: glycoside hydrolase family 2 protein [K01192; EC 3.2.1.25]
- MAA_03700: Glycoside hydrolase, family 29 [K01206; EC 3.2.1.51]
- MAA_11671: transporter [K15923; EC 3.2.1.51]
- MAA_01933: Peptidase T2, asparaginase 2 [K01444; EC 3.5.1.26]

This pathway is Other glycan degradation - Metarhizium robertsii.
KEGG pathway maj00511
Class: Metabolism > Glycan biosynthesis and metabolism
